MapMan bin: Protein modification > phosphorylation > protein serine/threonine phosphatase superfamily > PPP Fe-Zn-dependent phosphatase families > PP4-class phosphatase complex > catalytic component PP4c
Species: Miscanthus sinensis
Database: MapMan bin assignment (PLAZA 5.0)
Identifier: 18.4.25.1.3.1
Parent bin: Protein modification > phosphorylation > protein serine/threonine phosphatase superfamily > PPP Fe-Zn-dependent phosphatase families > PP4-class phosphatase complex

Genes assigned to this bin (2):
- Misin03G129800
- Misin04G144600
